Organism: Zoysia japonica ssp. nagirizaki
Source: MapMan bin assignment (PLAZA 5.0)

Genes assigned to this bin (1):
- Zjn_sc00008.1.g08120.1.am.mkhc

MapMan bin: Polyamine metabolism > spermidine biosynthesis > spermine synthase
Identifier: 8.2.3
Parent bin: Polyamine metabolism > spermidine biosynthesis
